Organism: Homo sapiens
Evidence: text mining, prediction, high-throughput screens or automatic expansion of pathway diagrams; not curated as such by hand

Text-mined or predicted regulation:
1. Transcription factors without a cited paper, each regulates transcription of [this gene product]: CEBPA [ARACNe-GTEx, HOCOMOCO, JASPAR, PAZAR, DoRothEA confidence B]; CEBPZ, SP2 [ReMap, DoRothEA confidence D]; CTCF, HNF4A, RUNX1, STAT1, TFAP2C, VDR [PAZAR, DoRothEA confidence D]; FOXA1 [ENCODE-proximal, PAZAR, DoRothEA confidence D]

Target: RAB3D
Identifier: O95716
Protein name: Ras-related protein Rab-3D